MapMan bin: RNA biosynthesis > RNA polymerase II-dependent transcription > RNA polymerase-II phosphorylation/dephosphorylation > CTDK-I protein kinase complex > catalytic component CDKC-1/CTK1
Species: Chlamydomonas reinhardtii
Database: MapMan bin assignment (PLAZA 5.0)
Identifier: 15.3.2.1.1
Parent bin: RNA biosynthesis > RNA polymerase II-dependent transcription > RNA polymerase-II phosphorylation/dephosphorylation > CTDK-I protein kinase complex

Genes assigned to this bin (1):
- CHLRE_08g385850v5 (uncharacterized protein)
